L-tryptophan degradation via kynurenine pathway in Saitoella complicata NRRL Y-17804

Class: Amino-acid degradation. Proteins placed by automatic annotation (unreviewed entries).

Sub-pathway: L-kynurenine from L-tryptophan
Step 2 of 2: arylformamidase (EC 3.5.1.9). Genes: G7K_4715-t1 (A0A0E9NLN5)
  N-formyl-L-kynurenine + H2O = L-kynurenine + formate + H(+) [RHEA:13009]
